AGORA2 Corynebacterium glucuronolyticum ATCC 51866: Starch and sucrose metabolism
Organism: Corynebacterium glucuronolyticum ATCC 51866
13 reactions and 18 genes.

1. 1,4-beta-D-Glucan glucohydrolase (BGLA), EC 3.2.1.21
   cellobiose + H2O -> 2 D-glucose  (cytosol)
   Genes: HMPREF0293_RS01615 or WP_005394700.1

2. beta-glucosidase (methyl-alpha-D-glucoside) (MADGBG), EC 3.2.1.21
   H2O + alpha-Methyl-D-glucoside <-> D-glucose + methanol  (cytosol)
   Genes: WP_005394700.1 or HMPREF0293_RS01615

3. beta-glucosidase (MBDGBG), EC 3.2.1.21
   H2O + beta-Methylglucoside <-> D-glucose + methanol  (cytosol)
   Genes: HMPREF0293_RS01615 or WP_005394700.1

4. Sucrose:sucrose 1F-beta-D-fructosyltransferase (S1FBFRCTSLT)
   2 Sucrose <-> 1F-beta-D-Fructosylsucrose + D-glucose  (cytosol)
   Genes: HMPREF0293_RS05320 or WP_005388965.1

5. beta-fructofuranosidase (FFSD), EC 3.2.1.26
   H2O + Sucrose 6-phosphate -> D-Fructose + D-Glucose 6-phosphate  (cytosol)
   Genes: HMPREF0293_RS00950 or HMPREF0293_RS01840 or HMPREF0293_RS00755

6. alpha,alpha-trehalose-phosphate synthase (UDP-forming) (TRE6PS), EC 2.4.1.15
   D-Glucose 6-phosphate + UDPglucose -> H+ + alpha,alpha-Trehalose 6-phosphate + UDP  (cytosol)
   Genes: HMPREF0293_RS03075

7. trehalose-phosphatase (TRE6PP), EC 3.1.3.12
   H2O + alpha,alpha-Trehalose 6-phosphate -> phosphate + Trehalose  (cytosol)
   Genes: HMPREF0293_RS03065

8. maltose trehalose isomerase (MTI), EC 5.4.99.16
   Trehalose <-> Maltose  (cytosol)
   Genes: (HMPREF0293_RS08805 or WP_005395378.1 or WP_005395380.1) or (HMPREF0293_RS03960 or WP_005393966.1 or WP_005390050.1)

9. Amylomaltase (maltotriose) (AMALT1), EC 2.4.1.25
   Maltose + maltotriose -> D-glucose + Maltotetraose  (cytosol)
   Genes: HMPREF0293_RS08830

10. Amylomaltase (maltotetraose) (AMALT2), EC 2.4.1.25
   Maltose + Maltotetraose -> D-glucose + maltopentaose  (cytosol)
   Genes: HMPREF0293_RS08830

11. Amylomaltase (maltopentaose) (AMALT3), EC 2.4.1.25
   Maltose + maltopentaose -> D-glucose + Maltohexaose  (cytosol)
   Genes: HMPREF0293_RS08830

12. Amylomaltase (maltohexaose) (AMALT4), EC 2.4.1.25
   Maltose + Maltohexaose -> D-glucose + maltoheptaose  (cytosol)
   Genes: HMPREF0293_RS08830

13. Alpha, Alpha-Trehalase (TREH), EC 3.2.1.28
   H2O + Trehalose -> 2 D-glucose  (cytosol)
   Genes: WP_005394334.1 or HMPREF0293_RS05440

Genes: HMPREF0293_RS08830, HMPREF0293_RS01615, WP_005394700.1, HMPREF0293_RS00950, HMPREF0293_RS01840, HMPREF0293_RS00755, HMPREF0293_RS08805, WP_005395378.1, WP_005395380.1, HMPREF0293_RS03960, WP_005393966.1, WP_005390050.1, HMPREF0293_RS05320, WP_005388965.1, HMPREF0293_RS03065, HMPREF0293_RS03075, WP_005394334.1, HMPREF0293_RS05440